Glycerol degradation via glycerol kinase pathway in Cotesia congregata

Class: Polyol metabolism. Proteins placed by automatic annotation (unreviewed entries).

Sub-pathway: sn-glycerol 3-phosphate from glycerol
Step 1 of 1: glycerol kinase (EC 2.7.1.30). Genes: HICCMSTLAB_LOCUS10279 (A0A8J2HMA2), HICCMSTLAB_LOCUS5141 (A0A8J2MK85)
  glycerol + ATP = sn-glycerol 3-phosphate + ADP + H(+) [RHEA:21644]

Not placed at a step:
Other members. Genes: HICCMSTLAB_LOCUS10421 (A0A8J2MQC2)
